L-lysine degradation via saccharopine pathway in Phialophora macrospora

Class: Amino-acid degradation. Proteins placed by automatic annotation (unreviewed entries).

Other members. Genes: PV04_05291 (A0A0D2E501)
